Prion disease - Microtus oregoni (creeping vole)
KEGG pathway morg05020
Organism: Microtus oregoni (creeping vole) (Eukaryotes > Animals > Mammals > Rodents)
Derived from the reference map by orthology, which does not show that the pathway is active here.
Class: Human Diseases > Neurodegenerative disease

Interactions and regulation (reference wiring, genes placed by orthology):
- Prnp changes state to Prnp.
- Prnp binds Ncam1/Ncam2 and Lamc1.
- Prnp activates Stip1 and Fyn.
- Prnp indirectly activates Sod1/121446310 [SOD1].
- Prnp indirectly inhibits Bax.
- Stip1 activates 3',5'-Cyclic AMP.
- 3',5'-Cyclic AMP activates Prkacb/Prkaca.
- Prnp binds Hspa5.
- Calcium cation activates Ppp3cb group (Ppp3cb, Ppp3ca, Ppp3cc, Ppp3r2, Ppp3r1).
- Ppp3cb group activates Bad by dephosphorylation.
- Prnp inhibits Hspa5.
- Prnp indirectly activates Ryr1/Ryr2/Ryr3 and Itpr1/Itpr2/Itpr3.
- Hspa5 inhibits Eif2ak3.
- Eif2ak3 activates Eif2s1.
- Eif2s1 activates Atf4.
- Atf4 induces expression of Ddit3.
- Prnp inhibits Cacna1b group (Cacna1b, Cacna1c, Cacna1d, Cacna1s, 121442677 [CACNA1F], 121444334 [CACNA1F]).
- Prnp inhibits the complex of Psma6 group (Psma6, Psma2, Psma4, Psma7, Psma5, Psma1, Psma3, Psmb6, Psmb7, Psmb3, Psmb2, Psmb5, Psmb1, 121455897 [PSMA2], 121443070 [PSMA7], 121443166 [PSMA7], 121453636 [PSMA7], 121459573 [PSMA7], 121454266 [PSMA1], 121462585 [PSMB7], 121438020 [PSMB3], 121442459 [PSMB3], 121444975 [PSMB3], 121455247 [PSMB2], 121439600 [PSMB5], 121440539 [PSMB1], 121438002 [PSMB4], 121450882 [PSMB4]) + Psmc2 group (Psmc2, Psmc1, Psmc4, Psmc6, Psmc3, Psmc5, Psmd2, Psmd1, Psmd9, Psmd12, Psmd11, Psmd6, Psmd7, Psmd13, Psmd14, Psmd8, Adrm1, 121434726 [PSMC2], 121439032 [PSMC1], 121442497 [PSMD3], 121457080 [PSMD3], 121437836 [PSMD4], 121450463 [PSMD4]).
- Apaf1 activates Casp9.
- Casp9 activates Casp3.
- 121434736 [CYC] group (121434736 [CYC], 121435586 [CYC], 121439072 [CYC], 121439303 [CYC], 121439899 [CYC], 121446193 [CYC], 121454900 [CYC], 121455103 [CYC], 121455788 [CYC], 121463471 [CYC]) activates Casp9.
- Prnp changes state to Prnp.
- Prnp changes state to Prnp.
- Prnp indirectly activates Notch1.
- Prnp activates Cav1 group (Cav1, Cav2, Cav3, 121442699 [CAV3]).
- Cav1 group activates Fyn.
- Fyn activates Pik3ca group (Pik3ca, Pik3cb, Pik3r1, Pik3r2, 121441780 [PIK3CA_B_D], 121448116 [PIK3CA_B_D], 121448002 [PIK3R1_2_3]).
- Pik3ca group activates Prkcd.
- Prkcd activates the complex of 121442574 [CYBB]/121442637 [CYBB] + 121447375 [CYBA] + Ncf1 + Ncf2 + Rac1/Rac2 + Ncf4.
- The complex of 121442574 [CYBB]/121442637 [CYBB] + 121447375 [CYBA] + Ncf1 + Ncf2 + Rac1/Rac2 + Ncf4 activates Mapk3/Mapk1.
- The complex of 121442574 [CYBB]/121442637 [CYBB] + 121447375 [CYBA] + Ncf1 + Ncf2 + Rac1/Rac2 + Ncf4 activates Hydrogen peroxide/Superoxide.
- Mapk3/Mapk1 activates Creb1 group (Creb1, Atf4, Creb3l1, Creb3l4, Creb3, Creb3l3, Creb3l2, Creb5, Atf6b, 121439096 [ATF2], 121439299 [ATF2]).
- Creb1 group induces expression of 121443037 [EGR1]/121453637 [EGR1].
- 121443037 [EGR1]/121453637 [EGR1] induces expression of Ccl5.
- Prnp activates Gsk3b and Csnk2a2/Csnk2a1/Csnk2b.
- Csnk2a2/Csnk2a1/Csnk2b inhibits Kif5c group (Kif5c, Kif5b, Kif5a, Klc1, Klc3, Klc4, Klc2) by phosphorylation.
- Gsk3b inhibits Kif5c group by phosphorylation.

Genes:
- Sdha (121433679): succinate dehydrogenase [ubiquinone] flavoprotein subunit, mitochondrial [K00234; EC 1.3.5.1]
- Sdhb (121448291): succinate dehydrogenase [ubiquinone] iron-sulfur subunit, mitochondrial [K00235; EC 1.3.5.1]
- 121442082: succinate dehydrogenase cytochrome b560 subunit, mitochondrial [K00236]
- 121455251: succinate dehydrogenase cytochrome b560 subunit, mitochondrial [K00236]
- Sdhd (121438209): succinate dehydrogenase [ubiquinone] cytochrome b small subunit, mitochondrial [K00237]
- 121434112: cytochrome b-c1 complex subunit Rieske, mitochondrial [K00411; EC 7.1.1.8]
- 121461124: cytochrome c1, heme protein, mitochondrial [K00413]
- 121464397: cytochrome b-c1 complex subunit 1, mitochondrial [K00414]
- 121443904: LOW QUALITY PROTEIN: cytochrome b-c1 complex subunit 2, mitochondrial-like [K00415]
- 121458092: cytochrome b-c1 complex subunit 2, mitochondrial [K00415]
- 121448425: cytochrome b-c1 complex subunit 6, mitochondrial [K00416]
- 121433101: cytochrome b-c1 complex subunit 7-like [K00417]
- 121437672: cytochrome b-c1 complex subunit 7 [K00417]
- 121439775: cytochrome b-c1 complex subunit 7-like [K00417]
- 121435761: cytochrome b-c1 complex subunit 8-like [K00418]
- 121457156: cytochrome b-c1 complex subunit 8 [K00418]
- 121436552: cytochrome b-c1 complex subunit 9 [K00419]
- 121459730: cytochrome b-c1 complex subunit 9 [K00419]
- 121434846: cytochrome b-c1 complex subunit 10-like [K00420]
- 121435876: cytochrome b-c1 complex subunit 10 [K00420]
- 121438432: cytochrome b-c1 complex subunit 10-like [K00420]
- 121459229: cytochrome b-c1 complex subunit 10 [K00420]
- 121441780: phosphatidylinositol 4,5-bisphosphate 3-kinase catalytic subunit delta isoform-like [K00922; EC 2.7.1.153]
- 121448116: phosphatidylinositol 4,5-bisphosphate 3-kinase catalytic subunit delta isoform isoform X1 [K00922; EC 2.7.1.153]
- Pik3ca (121453059): phosphatidylinositol 4,5-bisphosphate 3-kinase catalytic subunit alpha isoform [K00922; EC 2.7.1.153]
- Pik3cb (121464321): phosphatidylinositol 4,5-bisphosphate 3-kinase catalytic subunit beta isoform isoform X1 [K00922; EC 2.7.1.153]
- Apaf1 (121462949): apoptotic protease-activating factor 1 [K02084]
- 121435793: ATP synthase F(0) complex subunit B1, mitochondrial-like [K02127]
- 121438065: ATP synthase F(0) complex subunit B1, mitochondrial [K02127]
- 121452259: ATP synthase F(0) complex subunit B1, mitochondrial [K02127]
- 121461647: ATP synthase F(0) complex subunit B1, mitochondrial-like [K02127]
- 121433699: ATP synthase F(0) complex subunit C2, mitochondrial-like [K02128]
- 121437003: ATP synthase F(0) complex subunit C2, mitochondrial-like [K02128]
- 121439095: ATP synthase F(0) complex subunit C3, mitochondrial [K02128]
- 121439363: ATP synthase F(0) complex subunit C3, mitochondrial [K02128]
- 121441511: ATP synthase F(0) complex subunit C2, mitochondrial-like [K02128]
- 121442074: ATP synthase F(0) complex subunit C2, mitochondrial [K02128]
- 121443967: ATP synthase F(0) complex subunit C2, mitochondrial-like [K02128]
- 121447428: ATP synthase F(0) complex subunit C2, mitochondrial-like [K02128]
- 121455306: ATP synthase F(0) complex subunit C1, mitochondrial-like [K02128]
- 121455786: ATP synthase F(0) complex subunit C1, mitochondrial-like [K02128]
- Atp5mc1 (121456597): ATP synthase F(0) complex subunit C1, mitochondrial [K02128]
- 121458223: ATP synthase F(0) complex subunit C2, mitochondrial-like [K02128]
- Atp5mc2 (121459624): ATP synthase F(0) complex subunit C2, mitochondrial [K02128]
- 121463377: ATP synthase F(0) complex subunit C2, mitochondrial-like [K02128]
- 121466155: ATP synthase F(0) complex subunit C1, mitochondrial-like [K02128]
- Atp5pf (121465330): ATP synthase-coupling factor 6, mitochondrial [K02131]
- Atp5f1a (121440152): ATP synthase subunit alpha, mitochondrial [K02132]
- 121460327: ATP synthase subunit alpha, mitochondrial-like [K02132]
- Atp5f1b (121462537): ATP synthase subunit beta, mitochondrial [K02133; EC 7.1.2.2]
- Atp5f1d (121459196): ATP synthase subunit delta, mitochondrial [K02134]
- Atp5f1e (121440867): ATP synthase subunit epsilon, mitochondrial [K02135]
- Atp5f1c (121432614): ATP synthase subunit gamma, mitochondrial isoform X1 [K02136]
- Atp5po (121461652): ATP synthase subunit O, mitochondrial [K02137]
- 121434729: ATP synthase subunit d, mitochondrial-like [K02138]
- Atp5pd (121436220): ATP synthase subunit d, mitochondrial [K02138]
- 121439953: ATP synthase subunit d, mitochondrial-like [K02138]
- 121447366: ATP synthase subunit d, mitochondrial-like [K02138]
- 121454949: ATP synthase subunit d, mitochondrial-like [K02138]
- 121454957: ATP synthase subunit d, mitochondrial-like [K02138]
- 121459040: ATP synthase subunit d, mitochondrial-like [K02138]
- Bad (121454562): bcl2-associated agonist of cell death isoform X1 [K02158]
- Bax (121449799): apoptosis regulator BAX isoform X1 [K02159]
- Casp3 (121433874): caspase-3 [K02187; EC 3.4.22.56]
- 121446836: cytochrome c oxidase subunit 4 isoform 1, mitochondrial [K02263]
- 121460449: cytochrome c oxidase subunit 4 isoform 2, mitochondrial [K02263]
- 121445365: cytochrome c oxidase subunit 5A, mitochondrial [K02264]
- 121450860: cytochrome c oxidase subunit 5B, mitochondrial [K02265]
- 121444805: cytochrome c oxidase subunit 6A1, mitochondrial [K02266]
- 121457523: cytochrome c oxidase subunit 6A2, mitochondrial [K02266]
- 121441749: cytochrome c oxidase subunit 6B1-like [K02267]
- 121448170: cytochrome c oxidase subunit 6B1-like [K02267]
- 121449638: cytochrome c oxidase subunit 6B1 [K02267]
- 121450077: cytochrome c oxidase subunit 6B2 [K02267]
- 121437587: cytochrome c oxidase subunit 6C-2 [K02268]
- 121432415: cytochrome c oxidase subunit 7A2, mitochondrial-like [K02270]
- Cox7a2l (121432956): cytochrome c oxidase subunit 7A-related protein, mitochondrial [K02270]
- 121434798: cytochrome c oxidase subunit 7A2, mitochondrial [K02270]
- 121446603: cytochrome c oxidase subunit 7A2, mitochondrial-like [K02270]
- 121449666: cytochrome c oxidase subunit 7A1, mitochondrial [K02270]
- 121459089: cytochrome c oxidase subunit 7A2, mitochondrial [K02270]
- 121466093: cytochrome c oxidase subunit 7A2, mitochondrial [K02270]
- 121442733: cytochrome c oxidase subunit 7B, mitochondrial [K02271]
- 121444814: cytochrome c oxidase subunit 7B, mitochondrial [K02271]
- 121451002: cytochrome c oxidase subunit 7B, mitochondrial [K02271]
- 121457965: cytochrome c oxidase subunit 7B, mitochondrial [K02271]
- 121460628: cytochrome c oxidase subunit 7B2, mitochondrial [K02271]
- 121465057: cytochrome c oxidase subunit 7B, mitochondrial-like [K02271]
- 121441397: cytochrome c oxidase subunit 7C, mitochondrial-like [K02272]
- 121455767: cytochrome c oxidase subunit 7C, mitochondrial [K02272]
- 121460409: cytochrome c oxidase subunit 7C, mitochondrial [K02272]
- 121434483: cytochrome c oxidase subunit 8C, mitochondrial [K02273]
- 121454314: cytochrome c oxidase subunit 8A, mitochondrial [K02273]
- 121458083: cytochrome c oxidase subunit 8B, mitochondrial-like [K02273]
- 121463225: cytochrome c oxidase subunit 8A, mitochondrial-like [K02273]
- Notch1 (121462673): neurogenic locus notch homolog protein 1 [K02599]
- 121448002: phosphatidylinositol 3-kinase regulatory subunit gamma isoform X1 [K02649]
- Pik3r1 (121455952): phosphatidylinositol 3-kinase regulatory subunit alpha isoform X1 [K02649]
- Pik3r2 (121462841): phosphatidylinositol 3-kinase regulatory subunit beta [K02649]
- 121454266: proteasome subunit alpha type-1-like [K02725; EC 3.4.25.1]
- Psma1 (121457771): proteasome subunit alpha type-1 [K02725; EC 3.4.25.1]
- Psma2 (121432751): proteasome subunit alpha type-2 [K02726; EC 3.4.25.1]
- 121455897: 20S proteasome subunit alpha 2 [K02726; EC 3.4.25.1]
- Psma3 (121452345): proteasome subunit alpha type-3 [K02727; EC 3.4.25.1]
- Psma4 (121438357): proteasome subunit alpha type-4 [K02728; EC 3.4.25.1]
- Psma5 (121452594): proteasome subunit alpha type-5 [K02729; EC 3.4.25.1]
- Psma6 (121452326): proteasome subunit alpha type-6 [K02730; EC 3.4.25.1]
- Psma7 (121440802): proteasome subunit alpha type-7 [K02731; EC 3.4.25.1]
- 121443070: proteasome subunit alpha type-8-like isoform X1 [K02731; EC 3.4.25.1]
- 121443166: proteasome subunit alpha type-8 [K02731; EC 3.4.25.1]
- 121453636: proteasome subunit alpha type-8 [K02731; EC 3.4.25.1]
- 121459573: proteasome subunit alpha type-7-like [K02731; EC 3.4.25.1]
- 121440539: 20S proteasome subunit beta 6 [K02732; EC 3.4.25.1]
- Psmb1 (121466524): proteasome subunit beta type-1 [K02732; EC 3.4.25.1]
- Psmb2 (121448409): proteasome subunit beta type-2 [K02734; EC 3.4.25.1]
- 121455247: 20S proteasome subunit beta 4 [K02734; EC 3.4.25.1]
- 121438020: 20S proteasome subunit beta 3 [K02735; EC 3.4.25.1]
- 121442459: 20S proteasome subunit beta 3 [K02735; EC 3.4.25.1]
- 121444975: 20S proteasome subunit beta 3 [K02735; EC 3.4.25.1]
- Psmb3 (121456729): proteasome subunit beta type-3 [K02735; EC 3.4.25.1]
- 121438002: 20S proteasome subunit beta 7 [K02736; EC 3.4.25.1]
- 121450882: 20S proteasome subunit beta 7 [K02736; EC 3.4.25.1]
- Psmb5 (121434997): proteasome subunit beta type-5 [K02737; EC 3.4.25.1]
- 121439600: 20S proteasome subunit beta 5 [K02737; EC 3.4.25.1]
- Psmb6 (121456544): proteasome subunit beta type-6 [K02738; EC 3.4.25.1]
- 121462585: 20S proteasome subunit beta 2 [K02739; EC 3.4.25.1]
- Psmb7 (121462592): proteasome subunit beta type-7 [K02739; EC 3.4.25.1]
- Psmd2 (121465086): 26S proteasome non-ATPase regulatory subunit 2 [K03028]
- 121437836: 26S proteasome regulatory subunit N10 [K03029]
- 121450463: 26S proteasome regulatory subunit N10 [K03029]
- Psmd14 (121433293): 26S proteasome non-ATPase regulatory subunit 14 [K03030]
- Psmd8 (121449470): 26S proteasome non-ATPase regulatory subunit 8 [K03031]
- Psmd1 (121447132): 26S proteasome non-ATPase regulatory subunit 1 [K03032]
- 121442497: 26S proteasome regulatory subunit N3 [K03033]
- 121457080: 26S proteasome regulatory subunit N3 [K03033]
- Psmd12 (121436267): 26S proteasome non-ATPase regulatory subunit 12 [K03035]
- Psmd11 (121456681): 26S proteasome non-ATPase regulatory subunit 11 [K03036]
- Psmd6 (121455154): 26S proteasome non-ATPase regulatory subunit 6 [K03037]
- Psmd7 (121447595): 26S proteasome non-ATPase regulatory subunit 7 [K03038]
- Psmd13 (121458035): 26S proteasome non-ATPase regulatory subunit 13 [K03039]
- 121434726: 26S proteasome regulatory subunit T1 [K03061]
- Psmc2 (121458903): 26S proteasome regulatory subunit 7 [K03061]
- Psmc1 (121434480): 26S proteasome regulatory subunit 4 [K03062]
- 121439032: 26S proteasome regulatory subunit T2 [K03062]
- Psmc4 (121449345): 26S proteasome regulatory subunit 6B [K03063]
- Psmc6 (121435140): 26S proteasome regulatory subunit 10B [K03064]
- Psmc3 (121437637): 26S proteasome regulatory subunit 6A [K03065]
- Psmc5 (121436184): 26S proteasome regulatory subunit 8 [K03066]
- Gsk3b (121461919): glycogen synthase kinase-3 beta isoform X1 [K03083; EC 2.7.11.26]
- Csnk2a2 (121446939): casein kinase II subunit alpha' isoform X1 [K03097; EC 2.7.11.1]
- Csnk2a1 (121460001): casein kinase II subunit alpha [K03097; EC 2.7.11.1]
- Csnk2b (121435317): casein kinase II subunit beta [K03115]
- Tnf (121435312): tumor necrosis factor isoform X1 [K03156]
- Eif2s1 (121452272): translation initiation factor 2 subunit 1 [K03237]
- 121434806: heat shock cognate 71 kDa protein-like isoform X1 [K03283]
- Hspa1l (121435244): heat shock 70 kDa protein 1-like [K03283]
- 121435245: heat shock 70 kDa protein 1A [K03283]
- Hspa1a (121435246): heat shock 70 kDa protein 1A [K03283]
- 121436877: heat shock cognate 71 kDa protein-like [K03283]
- 121437229: heat shock cognate 71 kDa protein-like [K03283]
- Hspa8 (121451608): heat shock cognate 71 kDa protein [K03283]
- Ndufs1 (121433414): NADH-ubiquinone oxidoreductase 75 kDa subunit, mitochondrial [K03934; EC 7.1.1.2]
- 121442040: NADH dehydrogenase [ubiquinone] iron-sulfur protein 2, mitochondrial [K03935; EC 7.1.1.2]
- 121455075: NADH dehydrogenase [ubiquinone] iron-sulfur protein 2, mitochondrial [K03935; EC 7.1.1.2]
- Ndufs3 (121437628): NADH dehydrogenase [ubiquinone] iron-sulfur protein 3, mitochondrial [K03936; EC 7.1.1.2]
- Ndufs4 (121455986): NADH dehydrogenase [ubiquinone] iron-sulfur protein 4, mitochondrial [K03937]
- 121465282: NADH dehydrogenase [ubiquinone] iron-sulfur protein 4, mitochondrial [K03937]
- Ndufs5 (121448570): NADH dehydrogenase [ubiquinone] iron-sulfur protein 5 [K03938]
- 121455508: NADH dehydrogenase [ubiquinone] iron-sulfur protein 5-like [K03938]
- Ndufs6 (121433689): NADH dehydrogenase [ubiquinone] iron-sulfur protein 6, mitochondrial [K03939]
- Ndufs7 (121459779): NADH dehydrogenase [ubiquinone] iron-sulfur protein 7, mitochondrial isoform X1 [K03940; EC 7.1.1.2]
- Ndufs8 (121454295): NADH dehydrogenase [ubiquinone] iron-sulfur protein 8, mitochondrial [K03941; EC 7.1.1.2]
- Ndufv1 (121454797): NADH dehydrogenase [ubiquinone] flavoprotein 1, mitochondrial [K03942; EC 7.1.1.2]
- Ndufv2 (121433544): NADH dehydrogenase [ubiquinone] flavoprotein 2, mitochondrial [K03943; EC 7.1.1.2]
- Ndufv3 (121435615): NADH dehydrogenase [ubiquinone] flavoprotein 3, mitochondrial isoform X1 [K03944]
- 121441232: NADH dehydrogenase [ubiquinone] flavoprotein 3, mitochondrial-like [K03944]
- 121441356: NADH dehydrogenase [ubiquinone] flavoprotein 3, mitochondrial-like [K03944]
- 121441690: NADH dehydrogenase [ubiquinone] 1 alpha subcomplex subunit 1 [K03945]
- 121444726: NADH dehydrogenase [ubiquinone] 1 alpha subcomplex subunit 1-like [K03945]
- 121443005: NADH dehydrogenase [ubiquinone] 1 alpha subcomplex subunit 2 [K03946]
- 121453388: NADH dehydrogenase [ubiquinone] 1 alpha subcomplex subunit 2 [K03946]
- 121434833: NADH dehydrogenase [ubiquinone] 1 alpha subcomplex subunit 3-like [K03947]
- 121436655: NADH dehydrogenase [ubiquinone] 1 alpha subcomplex subunit 3-like [K03947]
- 121437058: NADH dehydrogenase [ubiquinone] 1 alpha subcomplex subunit 3-like [K03947]
- Ndufa3 (121450172): NADH dehydrogenase [ubiquinone] 1 alpha subcomplex subunit 3 [K03947]
- 121452542: NADH dehydrogenase [ubiquinone] 1 alpha subcomplex subunit 3 [K03947]
- 121461094: NADH dehydrogenase [ubiquinone] 1 alpha subcomplex subunit 3-like [K03947]
- 121437134: cytochrome c oxidase subunit NDUFA4 [K03948]
- 121440527: NADH dehydrogenase [ubiquinone] 1 alpha subcomplex subunit 4-like 2 [K03948]
- Coxfa4l2 (121462117): NADH dehydrogenase [ubiquinone] 1 alpha subcomplex subunit 4-like 2 [K03948]
- Coxfa4 (121463391): cytochrome c oxidase subunit NDUFA4 [K03948]
- Ndufa5 (121463343): NADH dehydrogenase [ubiquinone] 1 alpha subcomplex subunit 5 [K03949]
- Ndufa6 (121461352): NADH dehydrogenase [ubiquinone] 1 alpha subcomplex subunit 6 [K03950]
- Ndufa7 (121459203): NADH dehydrogenase [ubiquinone] 1 alpha subcomplex subunit 7 [K03951]
- Ndufa8 (121462900): NADH dehydrogenase [ubiquinone] 1 alpha subcomplex subunit 8 [K03952]
- Ndufa9 (121442925): NADH dehydrogenase [ubiquinone] 1 alpha subcomplex subunit 9, mitochondrial [K03953]
- 121433540: NADH dehydrogenase [ubiquinone] 1 alpha subcomplex subunit 10, mitochondrial [K03954]
- Ndufa10 (121447625): NADH dehydrogenase [ubiquinone] 1 alpha subcomplex subunit 10, mitochondrial [K03954]
- 121442253: acyl carrier protein, mitochondrial-like [K03955]
- 121453551: acyl carrier protein, mitochondrial-like [K03955]
- Ndufab1 (121457745): acyl carrier protein, mitochondrial [K03955]
- Ndufa11 (121459644): NADH dehydrogenase [ubiquinone] 1 alpha subcomplex subunit 11 [K03956]
- Ndufb1 (121434340): NADH dehydrogenase [ubiquinone] 1 beta subcomplex subunit 1 [K03957]
- 121443386: NADH dehydrogenase [ubiquinone] 1 beta subcomplex subunit 1 [K03957]
- 121435543: NADH dehydrogenase [ubiquinone] 1 beta subcomplex subunit 2, mitochondrial [K03958]
- 121458750: NADH dehydrogenase [ubiquinone] 1 beta subcomplex subunit 2, mitochondrial-like [K03958]
- 121463417: NADH dehydrogenase [ubiquinone] 1 beta subcomplex subunit 2, mitochondrial [K03958]
- 121444862: NADH dehydrogenase [ubiquinone] 1 beta subcomplex subunit 3-like [K03959]
- 121458872: NADH dehydrogenase [ubiquinone] 1 beta subcomplex subunit 3-like [K03959]
- 121446614: NADH dehydrogenase [ubiquinone] 1 beta subcomplex subunit 4 [K03960]
- Ndufb4 (121461845): NADH dehydrogenase [ubiquinone] 1 beta subcomplex subunit 4 [K03960]
- Ndufb5 (121452806): NADH dehydrogenase [ubiquinone] 1 beta subcomplex subunit 5, mitochondrial [K03961]
- Ndufb6 (121458387): NADH dehydrogenase [ubiquinone] 1 beta subcomplex subunit 6 [K03962]
- Ndufb7 (121455892): NADH dehydrogenase [ubiquinone] 1 beta subcomplex subunit 7 [K03963]
- Ndufb8 (121454191): NADH dehydrogenase [ubiquinone] 1 beta subcomplex subunit 8, mitochondrial [K03964]
- Ndufb9 (121461070): NADH dehydrogenase [ubiquinone] 1 beta subcomplex subunit 9 [K03965]
- Ndufb10 (121463796): NADH dehydrogenase [ubiquinone] 1 beta subcomplex subunit 10 [K03966]
- Ndufc1 (121452875): NADH dehydrogenase [ubiquinone] 1 subunit C1, mitochondrial [K03967]
- 121452979: NADH dehydrogenase [ubiquinone] 1 subunit C1, mitochondrial-like [K03967]
- 121449322: NADH dehydrogenase [ubiquinone] 1 subunit C2-like [K03968]
- 121458965: NADH dehydrogenase [ubiquinone] 1 subunit C2-like [K03968]
- C1qa (121448439): complement C1q subcomponent subunit A [K03986]
- C1qb (121448477): complement C1q subcomponent subunit B [K03987]
- C1qc (121448427): complement C1q subcomponent subunit C [K03988]
- 121462708: complement C5-like [K03994]
- C6 (121433003): complement component C6 isoform X1 [K03995]
- C7 (121433089): complement component C7 [K03996]
- C8a (121448431): complement component C8 alpha chain [K03997]
- C8b (121448571): complement component C8 beta chain [K03998]
- C8g (121463033): complement component C8 gamma chain [K03999]
- C9 (121433090): complement component C9 [K04000]
- Prkacb (121451033): cAMP-dependent protein kinase catalytic subunit beta isoform X1 [K04345; EC 2.7.11.11]
- Prkaca (121455756): cAMP-dependent protein kinase catalytic subunit alpha [K04345; EC 2.7.11.11]
- Ppp3cb (121438600): serine/threonine-protein phosphatase 2B catalytic subunit beta isoform isoform X1 [K04348; EC 3.1.3.16]
- Ppp3ca (121453244): serine/threonine-protein phosphatase 2B catalytic subunit alpha isoform isoform X1 [K04348; EC 3.1.3.16]
- Ppp3cc (121461739): serine/threonine-protein phosphatase 2B catalytic subunit gamma isoform isoform X1 [K04348; EC 3.1.3.16]
- Mapk3 (121458143): mitogen-activated protein kinase 3 [K04371; EC 2.7.11.24]
- Mapk1 (121464725): mitogen-activated protein kinase 1 [K04371; EC 2.7.11.24]
- Atf4 (121461039): cyclic AMP-dependent transcription factor ATF-4 [K04374]
- Il1a (121460451): interleukin-1 alpha [K04383]
- Rac1 (121464919): ras-related C3 botulinum toxin substrate 1 [K04392]
- Casp9 (121448746): caspase-9 isoform X1 [K04399; EC 3.4.22.62]
- Mapk10 (121440925): mitogen-activated protein kinase 10 isoform X1 [K04440; EC 2.7.11.24]
- Mapk8 (121455025): mitogen-activated protein kinase 8 isoform X1 [K04440; EC 2.7.11.24]
- Mapk9 (121456117): mitogen-activated protein kinase 9 isoform X1 [K04440; EC 2.7.11.24]
- Mapk14 (121435212): mitogen-activated protein kinase 14 isoform X1 [K04441; EC 2.7.11.24]
- Mapk13 (121435574): mitogen-activated protein kinase 13 [K04441; EC 2.7.11.24]
- Mapk12 (121461212): mitogen-activated protein kinase 12 isoform X1 [K04441; EC 2.7.11.24]
- Mapk11 (121461365): mitogen-activated protein kinase 11 isoform X1 [K04441; EC 2.7.11.24]
- 121439096: cyclic AMP-dependent transcription factor ATF-2 isoform X1 [K04450]
- 121439299: cyclic AMP-dependent transcription factor ATF-2 isoform X1 [K04450]
- Ddit3 (121455971): DNA damage-inducible transcript 3 protein [K04452]
- Il1b (121460531): interleukin-1 beta [K04519]
- 121446310: superoxide dismutase [Cu-Zn] [K04565; EC 1.15.1.1]
- Sod1 (121465280): superoxide dismutase [Cu-Zn] [K04565; EC 1.15.1.1]
- Cacna1b (121462813): voltage-dependent N-type calcium channel subunit alpha-1B isoform X1 [K04849]
- Cacna1c (121441414): voltage-dependent L-type calcium channel subunit alpha-1C isoform X1 [K04850]
- Cacna1d (121454953): voltage-dependent L-type calcium channel subunit alpha-1D isoform X1 [K04851]
- 121442677: voltage-dependent calcium channel L type alpha-1F [K04853]
- 121444334: voltage-dependent calcium channel L type alpha-1F [K04853]
- Cacna1s (121444275): LOW QUALITY PROTEIN: voltage-dependent L-type calcium channel subunit alpha-1S [K04857]
- Itpr1 (121440758): inositol 1,4,5-trisphosphate receptor type 1 isoform X1 [K04958]
- Itpr2 (121433763): inositol 1,4,5-trisphosphate receptor type 2 [K04959]
- Itpr3 (121435401): inositol 1,4,5-trisphosphate receptor type 3 isoform X1 [K04960]
- Ryr1 (121449089): ryanodine receptor 1 isoform X1 [K04961]
- Ryr2 (121432610): ryanodine receptor 2 isoform X1 [K04962]
- Ryr3 (121465671): ryanodine receptor 3 [K04963]
- Grin1 (121462706): glutamate receptor ionotropic, NMDA 1 isoform X1 [K05208]
- Grin2a (121463917): glutamate receptor ionotropic, NMDA 2A [K05209]
- Grin2b (121433987): glutamate receptor ionotropic, NMDA 2B [K05210]
- Grin2c (121436304): glutamate receptor ionotropic, NMDA 2C [K05211]
- Grin2d (121451796): glutamate receptor ionotropic, NMDA 2D [K05212]
- Grin3a (121451752): glutamate receptor ionotropic, NMDA 3A [K05213]
- Grin3b (121459511): glutamate receptor ionotropic, NMDA 3B [K05214]
- Il6 (121439902): interleukin-6 [K05405]
- Prnp (121460412): major prion protein [K05634]
- Lamc1 (121455022): laminin subunit gamma-1 [K05635]
- Fyn (121449300): tyrosine-protein kinase Fyn isoform X1 [K05703; EC 2.7.10.2]
- Vdac1 (121456504): voltage-dependent anion-selective channel protein 1 [K05862]
- Slc25a4 (121433765): ADP/ATP translocase 1 [K05863]
- 121435628: ADP/ATP translocase 2-like [K05863]
- 121441648: ADP/ATP translocase 2 [K05863]
- 121444701: ADP/ATP translocase 2 [K05863]
- 121451521: ADP/ATP translocase 2-like [K05863]
- 121451756: ADP/ATP translocase 2 [K05863]
- Slc25a31 (121452943): ADP/ATP translocase 4 [K05863]
- Creb1 (121433487): cyclic AMP-responsive element-binding protein 1 isoform X1 [K05870]
- Prkcd (121455195): protein kinase C delta type [K06068; EC 2.7.11.13]
- Ppp3r2 (121451753): calcineurin subunit B type 2 [K06268]
- Ppp3r1 (121459616): calcineurin subunit B type 1 [K06268]
- Cav1 (121463465): caveolin-1 [K06278]
- Ncam1 (121438206): neural cell adhesion molecule 1 isoform X1 [K06491]
- Ncam2 (121465331): neural cell adhesion molecule 2 isoform X1 [K06491]
- Adrm1 (121440800): proteasomal ubiquitin receptor ADRM1 isoform X1 [K06691]
- Psmd9 (121444166): 26S proteasome non-ATPase regulatory subunit 9 [K06693]
- Tubal3 (121432569): tubulin alpha chain-like 3 [K07374]
- Tuba8 (121438630): tubulin alpha-8 chain isoform X1 [K07374]
- 121441456: tubulin alpha-1A chain [K07374]
- 121441457: tubulin alpha-1C chain [K07374]
- Tuba1b (121441470): tubulin alpha-1B chain [K07374]
- Tuba4a (121446953): tubulin alpha-4A chain [K07374]
- 121465218: tubulin alpha-3 chain-like isoform X1 [K07374]
- 121465871: tubulin alpha-3 chain [K07374]
- 121433933: tubulin beta-2A chain [K07375]
- 121433980: tubulin beta-2B chain isoform X1 [K07375]
- Tubb (121435417): tubulin beta chain [K07375]
- 121437989: LOW QUALITY PROTEIN: tubulin beta-6 chain-like [K07375]
- Tubb6 (121438749): tubulin beta-6 chain [K07375]
- 121438763: tubulin beta chain [K07375]
- Tubb1 (121440863): tubulin beta-1 chain [K07375]
- Tubb3 (121447276): tubulin beta-3 chain [K07375]
- Tubb4a (121459334): tubulin beta-4A chain [K07375]
- 121461780: tubulin beta chain-like [K07375]
- Tubb4b (121462644): tubulin beta-4B chain [K07375]
- Rac2 (121461239): ras-related C3 botulinum toxin substrate 2 [K07860]
- 121447375: cytochrome b-245 light chain [K08009]
- Ncf2 (121455185): neutrophil cytosol factor 2 isoform X1 [K08010]
- Ncf1 (121446343): neutrophil cytosol factor 1 isoform X1 [K08011]
- Ncf4 (121461405): neutrophil cytosol factor 4 [K08012]
- 121434736: cytochrome c, somatic [K08738]
- 121435586: cytochrome c, somatic-like [K08738]
- 121439072: cytochrome c, testis-specific [K08738]
- 121439303: cytochrome c, testis-specific [K08738]
- 121439899: cytochrome c, somatic [K08738]
- 121446193: cytochrome c, somatic-like [K08738]
- 121454900: cytochrome c, somatic-like [K08738]
- 121455103: cytochrome c, somatic [K08738]
- 121455788: cytochrome c, somatic-like [K08738]
- 121463471: cytochrome c, somatic-like [K08738]
- Eif2ak3 (121437085): eukaryotic translation initiation factor 2-alpha kinase 3 [K08860; EC 2.7.11.1]
- Creb5 (121439698): cyclic AMP-responsive element-binding protein 5 isoform X1 [K09047]
- Creb3l1 (121437635): cyclic AMP-responsive element-binding protein 3-like protein 1 [K09048]
- Creb3l4 (121450873): cyclic AMP-responsive element-binding protein 3-like protein 4 [K09048]
- Creb3 (121458259): cyclic AMP-responsive element-binding protein 3 [K09048]
- Creb3l3 (121459918): cyclic AMP-responsive element-binding protein 3-like protein 3 isoform X1 [K09048]
- Creb3l2 (121463404): cyclic AMP-responsive element-binding protein 3-like protein 2 [K09048]
- Atf6b (121435241): cyclic AMP-dependent transcription factor ATF-6 beta isoform X1 [K09049]
- 121443037: early growth response protein 1-like [K09203]
- 121453637: early growth response protein 1 [K09203]
- Hspa5 (121462484): endoplasmic reticulum chaperone BiP [K09490; EC 5.6.1.10]
- Stip1 (121454699): stress-induced-phosphoprotein 1 [K09553]
- Ppif (121455138): peptidyl-prolyl cis-trans isomerase F, mitochondrial [K09565; EC 5.2.1.8]
- Kif5c (121433144): kinesin heavy chain [K10396; EC 5.6.1.3]
- Kif5b (121440697): kinesin-1 heavy chain isoform X1 [K10396; EC 5.6.1.3]
- Kif5a (121455924): kinesin heavy chain isoform X1 [K10396; EC 5.6.1.3]
- Klc1 (121434351): kinesin light chain 1 isoform X1 [K10407]
- Klc3 (121449295): LOW QUALITY PROTEIN: kinesin light chain 3 [K10407]
- Klc4 (121450493): kinesin light chain 4 [K10407]
- Klc2 (121454026): kinesin light chain 2 [K10407]
- 121443686: NADH dehydrogenase [ubiquinone] 1 beta subcomplex subunit 11, mitochondrial [K11351]
- 121443701: NADH dehydrogenase [ubiquinone] 1 beta subcomplex subunit 11, mitochondrial [K11351]
- 121443711: NADH dehydrogenase [ubiquinone] 1 beta subcomplex subunit 11, mitochondrial [K11351]
- 121443746: NADH dehydrogenase [ubiquinone] 1 beta subcomplex subunit 11, mitochondrial [K11351]
- 121443749: NADH dehydrogenase [ubiquinone] 1 beta subcomplex subunit 11, mitochondrial-like [K11351]
- Ndufa12 (121460867): NADH dehydrogenase [ubiquinone] 1 alpha subcomplex subunit 12 [K11352]
- Ndufa13 (121462835): NADH dehydrogenase [ubiquinone] 1 alpha subcomplex subunit 13 [K11353]
- Ccl5 (121457011): C-C motif chemokine 5 [K12499]
- Cav2 (121463515): caveolin-2 isoform X1 [K12958]
- Cav3 (121438590): caveolin-3 [K12959]
- 121442699: caveolin-3 [K12959]
- Vdac2 (121435027): voltage-dependent anion-selective channel protein 2 [K15040]
- 121438629: voltage-dependent anion-selective channel protein 2 [K15040]
- Vdac3 (121462373): voltage-dependent anion-selective channel protein 3 isoform X1 [K15041]
- Mcu (121450910): calcium uniporter protein, mitochondrial isoform X1 [K20858]
- 121442574: cytochrome b-245 heavy chain [K21421; EC 1.-.-.-]
- 121442637: cytochrome b-245 heavy chain-like [K21421; EC 1.-.-.-]
